EMBL GEMs Defluviitoga tunisiensis: Pyruvate metabolism
Organism: Defluviitoga tunisiensis
8 reactions and 5 genes.
The model file names no subsystems; reactions are grouped by the subsystem or pathway that their identifiers have in BiGG, VMH, KEGG or MetaCyc, so a group may be only a fragment of its pathway.

1. Aldose reductase (acetol)
   Acetol + H+ + NADPH -> (S)-Propane-1,2-diol + NADP+  (cytosol)

2. LO, EC 1.13.12.4
   L-Lactate + O2 -> Acetate + CO2 + H2O  (cytosol)

3. Acetate kinase, EC 2.7.2.15
   Acetate + ATP <-> Acetyl phosphate + ADP  (cytosol)
   Genes: ACZ5LC_RS09925 [WP_045087369_1]

4. Phosphotransacetylase, EC 2.3.1.8
   Acetyl-CoA + Phosphate <-> Acetyl phosphate + CoA  (cytosol)
   Genes: ACZ5LC_RS05945 [WP_045088709_1]

5. Oxaloacetate decarboxylase, EC 4.1.1.3
   H+ + Oxaloacetate -> CO2 + Pyruvate  (cytosol)
   Genes: WP_045087964.1 and WP_084217220.1

6. Oxaloacetate decarboxylase sodium pump
   H+ [cytosol] + 2 Sodium [cytosol] + Oxaloacetate [cytosol] -> CO2 [cytosol] + Pyruvate [cytosol] + 2 Sodium [periplasm]

7. Alcohol dehydrogenase  reverse rxn  acetaldehyde   ethanol, EC 1.1.1.71
   Acetaldehyde + H+ + NADH -> Ethanol + NAD+  (cytosol)
   Genes: WP_045088619.1

8. Alcohol dehydrogenase (ethanol), EC 1.1.1.71
   Ethanol + NAD+ <-> Acetaldehyde + H+ + NADH  (cytosol)
   Genes: WP_045088619.1